MapMan bin: Protein degradation > peptide tagging > Small-Ubiquitin-like-Modifier (SUMO)-anchor modification (sumoylation) > SUMO conjugation E2 enzyme (SCE1)
Species: Ostreococcus lucimarinus
Database: MapMan bin assignment (Mercator4 X4, Ensembl Plants 39)
Identifier: 19.4.2.4
Parent bin: Protein degradation > peptide tagging > Small-Ubiquitin-like-Modifier (SUMO)-anchor modification (sumoylation)

Genes assigned to this bin (2):
- OSTLU_33350 (predicted protein)
- OSTLU_24651 (hypothetical protein)
